One subsystem of AGORA2 Paraeggerthella hongkongensis RC2 2, a genome-scale metabolic model of Paraeggerthella hongkongensis RC2 2, version 2.01: 45 reactions and 22 genes.
Reactions are grouped by the subsystem they have in other AGORA2 strains.

- AMP + ATP ⇌ 2 ADP in the cytoplasm. Adenylate Kinase (EC 2.7.4.3), encoded by C1879_RS07575.
- L-aspartate + GTP + IMP → N6-(1,2-Dicarboxyethyl)-AMP + GDP + 2 H+ + phosphate in the cytoplasm. Adenylosuccinate Synthase (EC 6.3.4.4), encoded by C1879_RS03340.
- H2O + adenosine 3,5-bismonophosphate(4-) → AMP + phosphate in the cytoplasm. 3, 5-Bisphosphate Nucleotidase (EC 3.1.3.7, 3.1.3.97), no gene assigned.
- ATP + CMP ⇌ ADP + CDP in the cytoplasm. Cytidylate Kinase (CMP) (EC 2.7.4.14, 2.7.4.25), encoded by C1879_RS00860 or C1879_RS03620.
- ATP + CDP ⇌ ADP + CTP in the cytoplasm. Nucleoside-Diphosphate Kinase (ATP:CDP) (EC 2.7.4.6), encoded by C1879_RS09065.
- CTP + Reduced thioredoxin → dCTP + H2O + Oxidized thioredoxin in the cytoplasm. ribonucleoside-triphosphate reductase (CTP) (EC 1.17.4.2), encoded by C1879_RS08725 or C1879_RS03745 or C1879_RS04310.
- ATP + dCDP ⇌ ADP + dCTP in the cytoplasm. Nucleoside-Diphosphate Kinase (ATP:dCDP) (EC 2.7.4.6), encoded by C1879_RS09065.
- CDP + Reduced thioredoxin → dCDP + H2O + Oxidized thioredoxin in the cytoplasm. Ribonucleoside-Diphosphate Reductase (CDP) (EC 1.17.4.1), encoded by C1879_RS09600 or C1879_RS09605.
- ATP + dCMP ⇌ ADP + dCDP in the cytoplasm. Cytidylate Kinase (dCMP) (EC 2.7.4.13, 2.7.4.14, 2.7.4.25), encoded by C1879_RS03620 or C1879_RS00860.
- ATP + dGMP ⇌ ADP + dGDP in the cytoplasm. Deoxyguanylate Kinase (dGMP:ATP) (EC 2.7.4.12, 2.7.4.13, 2.7.4.8), encoded by C1879_RS00130.
- ATP + dGDP ⇌ ADP + dGTP in the cytoplasm. Nucleoside-Diphosphate Kinase (ATP:dGDP) (EC 2.7.4.6), encoded by C1879_RS09065.
- dGTP + H2O → Deoxyguanosine + triphosphate(5-) in the cytoplasm. Nucleoside triphosphate tripolyhydrolase (EC 3.1.5.1), encoded by C1879_RS06165.
- AMP + triphosphate(5-) ⇌ ADP + Diphosphate in the cytoplasm. adenylate kinase (Inorganic triphosphate) (EC 2.7.4.3), encoded by C1879_RS07575.
- ATP + dTMP → ADP + dTDP in the cytoplasm. DTMP Kinase (EC 2.7.4.12, 2.7.4.13, 2.7.4.9), encoded by C1879_RS11790.
- ATP + dTDP ⇌ ADP + dTTP in the cytoplasm. Nucleoside-Diphosphate Kinase (ATP:dTDP) (EC 2.7.4.6), encoded by C1879_RS09065.
- Deoxyuridine + phosphate ⇌ 2-Deoxy-D-ribose 1-phosphate + uracil in the cytoplasm. Deoxyuridine Phosphorylase (EC 2.4.2.1, 2.4.2.2, 2.4.2.3, 2.4.2.4), encoded by C1879_RS06665.
- H2O + IMP + NAD+ → H+ + NADH + Xanthosine 5-phosphate in the cytoplasm. IMP Dehydrogenase (EC 1.1.1.205), encoded by C1879_RS02480.
- ATP + L-glutamine + H2O + Xanthosine 5-phosphate → AMP + L-glutamate + GMP + 2 H+ + Diphosphate in the cytoplasm. GMP Synthase (EC 6.3.5.2), encoded by C1879_RS12200 or C1879_RS06115 or C1879_RS01860.
- ATP + GMP ⇌ ADP + GDP in the cytoplasm. Guanylate Kinase (GMP:ATP) (EC 2.7.4.8), encoded by C1879_RS00130.
- dATP + GMP ⇌ dADP + GDP in the cytoplasm. guanylate kinase (GMPdATP) (EC 2.7.4.8), encoded by C1879_RS00130.
- ATP + dADP ⇌ ADP + dATP in the cytoplasm. Nucleoside-Diphosphate Kinase (ATP:dADP) (EC 2.7.4.6), encoded by C1879_RS09065.
- ATP + dAMP(2-) ⇌ ADP + dADP in the cytoplasm. ATP:AMP Phosphotransferase Ec:2.7.4.11, encoded by C1879_RS07575.
- GMP + H2O → Guanosine + phosphate in the cytoplasm. 5-Nucleotidase (GMP) (EC 3.1.3.5), encoded by C1879_RS05135 or C1879_RS05245.
- Guanosine + H2O → Guanine + D-ribose in the cytoplasm. Guanosine ribohydrolase (EC 3.2.2.1), encoded by C1879_RS00560.
- H2O + Xanthosine 5-phosphate → phosphate + xanthosine in the cytoplasm. 5-Nucleotidase (XMP) (EC 3.1.3.5), encoded by C1879_RS05135 or C1879_RS05245.
- phosphate + xanthosine ⇌ alpha-D-Ribose 1-phosphate + Xanthine in the cytoplasm. Purine-Nucleoside Phosphorylase (Xanthosine) (EC 2.4.2.-, 2.4.2.1), encoded by C1879_RS06665.
- Adenosine + phosphate ⇌ Adenine + alpha-D-Ribose 1-phosphate in the cytoplasm. Purine-Nucleoside Phosphorylase (Adenosine) (EC 2.4.2.1), encoded by C1879_RS06665.
- Adenine + H2O + H+ → Hypoxanthine + Ammonium in the cytoplasm. adenine deaminase (EC 3.5.4.2), encoded by C1879_RS09845.
- H2O + xanthosine → D-ribose + Xanthine in the cytoplasm. Xanthosine hydrolase (EC 3.2.2.8), encoded by C1879_RS00560.
- H2O + Inosine → Hypoxanthine + D-ribose in the cytoplasm. Inosine hydrolase (EC 3.2.2.8), encoded by C1879_RS00560.
- ATP + GDP ⇌ ADP + GTP in the cytoplasm. Nucleoside-Diphosphate Kinase (ATP:GDP) (EC 2.7.4.6), encoded by C1879_RS09065.
- ATP + UDP ⇌ ADP + UTP in the cytoplasm. Nucleoside-Diphosphate Kinase (ATP:UDP) (EC 2.7.4.6), encoded by C1879_RS09065.
- Reduced thioredoxin + UTP → dUTP + H2O + Oxidized thioredoxin in the cytoplasm. ribonucleoside-triphosphate reductase (UTP) (EC 1.17.4.2), encoded by C1879_RS08725 or C1879_RS04310 or C1879_RS03745.
- ATP + dUDP ⇌ ADP + dUTP in the cytoplasm. Nucleoside-Diphosphate Kinase (ATP:dUDP) (EC 2.7.4.6), encoded by C1879_RS09065.
- dAMP(2-) + H2O → 2-deoxyadenosine + phosphate in the cytoplasm. 5-Nucleotidase (dAMP) (EC 3.1.3.5, 3.1.3.89), encoded by C1879_RS05135 or C1879_RS05245.
- AMP + H2O → Adenosine + phosphate in the cytoplasm. 5-Nucleotidase (AMP) (EC 3.1.3.5), encoded by C1879_RS05245 or C1879_RS05135.
- dGMP + H2O → Deoxyguanosine + phosphate in the cytoplasm. 5-Nucleotidase (dGMP) (EC 3.1.3.5, 3.1.3.89), encoded by C1879_RS05135 or C1879_RS05245.
- ADP + Reduced thioredoxin → dADP + H2O + Oxidized thioredoxin in the cytoplasm. Ribonucleoside-Diphosphate Reductase (ADP) (EC 1.17.4.1), encoded by C1879_RS09600 or C1879_RS09605.
- GDP + Reduced thioredoxin → dGDP + H2O + Oxidized thioredoxin in the cytoplasm. Ribonucleoside-Diphosphate Reductase (GDP) (EC 1.17.4.1), encoded by C1879_RS09600 or C1879_RS09605.
- Reduced thioredoxin + UDP → dUDP + H2O + Oxidized thioredoxin in the cytoplasm. Ribonucleoside-Diphosphate Reductase (UDP) (EC 1.17.4.1), encoded by C1879_RS09600 or C1879_RS09605.
- ATP + Reduced thioredoxin → dATP + H2O + Oxidized thioredoxin in the cytoplasm. ribonucleoside-triphosphate reductase (ATP) (EC 1.17.4.2), encoded by C1879_RS04310 or C1879_RS03745 or C1879_RS08725.
- GTP + Reduced thioredoxin → dGTP + H2O + Oxidized thioredoxin in the cytoplasm. ribonucleoside-triphosphate reductase (GTP) (EC 1.17.4.2), encoded by C1879_RS08725 or C1879_RS04310 or C1879_RS03745.
- ATP + UMP ⇌ ADP + UDP in the cytoplasm. UMP Kinase (EC 2.7.4.14, 2.7.4.22, 2.7.4.4), no gene assigned.
- Cytidine + ITP(3-) → CMP + H+ + IDP(3-) in the cytoplasm. ITPcytidine 5-phosphotransferase (EC 2.7.4.14), encoded by C1879_RS00860 or C1879_RS03620.
- ATP + IDP(3-) ⇌ ADP + ITP(3-) in the cytoplasm. Nucleoside-Diphosphate Kinase (ATP:IDP) (EC 2.7.4.6), encoded by C1879_RS09065.

Genes: C1879_RS09845, C1879_RS07575, C1879_RS03340, C1879_RS00860, C1879_RS03620, C1879_RS00130, C1879_RS11790, C1879_RS06665, C1879_RS12200, C1879_RS06115, C1879_RS01860, C1879_RS00560, C1879_RS02480, C1879_RS09065, C1879_RS05135, C1879_RS05245, C1879_RS06165, C1879_RS09600, C1879_RS09605, C1879_RS04310, C1879_RS03745, C1879_RS08725

Subsystem: Nucleotide interconversion